Tetrahydrobiopterin biosynthesis in Notodromas monacha

Class: Cofactor biosynthesis. Proteins placed by automatic annotation (unreviewed entries).

Other members. Genes: NMOB1V02_LOCUS5349 (A0A7R9BPG7)
